# Complement component C7 (C7, UniProt Q29RQ1)

Organism: Bos taurus

## Function
Constituent of the membrane attack complex (MAC) that plays a key role in the innate and adaptive immune response by forming pores in the plasma membrane of target cells. C7 serves as a membrane anchor (By similarity).

## Reactions it takes part in
[C2a,C3b,C4b,C5b convertase:Complement component C6] + Complement component C7 => C5,C6,C7 convertase + C2a,C3b,C4b Convertase

## Regulation
Complement component C7 activates (+) Complement C5b
[Properdin:Complement C5b:Complement factor B-b:Complement C3b:Complement component C6] activates (+) [Complement C5b:Complement component C6:Complement component C7]
Complement component C7 activates (+) [Complement C5b:Complement component C6:Complement component C7]
[Complement C5b:Complement component C6:Complement component C7] activates (+) [Complement C5b:Complement component C6:Complement component C7:Complement component C8 ]
Complement component C8  activates (+) [Complement C5b:Complement component C6:Complement component C7:Complement component C8 ]
[Complement C5b:Complement component C6:Complement component C7:Complement component C8 ] activates (+) [Complement C5b:Complement component C6:Complement component C7:Complement component C8 :Complement component C9]
Complement component C9 activates (+) [Complement C5b:Complement component C6:Complement component C7:Complement component C8 :Complement component C9]